# Pyrimidine metabolism - Proteus terrae subsp. cibarius
KEGG pathway pcib00240
Organism: Proteus terrae subsp. cibarius (Prokaryotes > Bacteria > Enterobacteria > Proteus)
Derived from the reference map by orthology, which does not show that the pathway is active here.
Class: Metabolism > Nucleotide metabolism

[De novo pyrimidine biosynthesis, glutamine (+ PRPP) => UMP (module M00051, complete in this genome)]
(1) L-Glutamine => Carbamoyl phosphate. 2 ATP + L-Glutamine + HCO3- + H2O <=> 2 ADP + Orthophosphate + L-Glutamate + Carbamoyl phosphate (R00575, EC 6.3.5.5). Catalysed by carbamoyl-phosphate synthase large subunit: carB (F9282_02940); carbamoyl-phosphate synthase small subunit: carA (F9282_02935).
(2) Carbamoyl phosphate => N-Carbamoyl-L-aspartate. Carbamoyl phosphate + L-Aspartate <=> Orthophosphate + N-Carbamoyl-L-aspartate (R01397, EC 2.1.3.2). Catalysed by aspartate carbamoyltransferase catalytic subunit: pyrB (F9282_01590); aspartate carbamoyltransferase regulatory subunit: F9282_01585.
(3) N-Carbamoyl-L-aspartate <=> (S)-Dihydroorotate. (S)-Dihydroorotate + H2O <=> N-Carbamoyl-L-aspartate (R01993, EC 3.5.2.3). Catalysed by dihydroorotase: pyrC (F9282_12030).
(4) (S)-Dihydroorotate <=> Orotate. (S)-Dihydroorotate + Quinone <=> Orotate + Hydroquinone (R01868, EC 1.3.5.2). Catalysed by dihydroorotate dehydrogenase: pyrD (F9282_05920).
(5) Orotate + 5-Phospho-alpha-D-ribose 1-diphosphate <=> Orotidine 5'-phosphate. Orotidine 5'-phosphate + Diphosphate <=> Orotate + 5-Phospho-alpha-D-ribose 1-diphosphate (R01870, EC 2.4.2.10). Catalysed by orotate phosphoribosyltransferase: pyrE (F9282_00075).
(6) Orotidine 5'-phosphate => UMP. Orotidine 5'-phosphate <=> UMP + CO2 (R00965, EC 4.1.1.23). Catalysed by orotidine-5'-phosphate decarboxylase: pyrF (F9282_08955).

[Pyrimidine deoxyribonucleotide biosynthesis, UDP => dTTP (module M00938, complete in this genome)]
(1) UDP => dUDP. dUDP + Thioredoxin disulfide + H2O <=> Thioredoxin + UDP (R02018, EC 1.17.4.1). Catalysed by ribonucleoside-diphosphate reductase alpha chain: nrdE (F9282_04640), nrdA (F9282_12350); ribonucleoside-diphosphate reductase beta chain: nrdF (F9282_04635), nrdB (F9282_12355).
(2) dUDP <=> dUTP. ATP + dUDP <=> ADP + dUTP (R02331, EC 2.7.4.6). Catalysed by nucleoside-diphosphate kinase: F9282_13010.
(3) dUTP => dUMP. dUTP + H2O <=> dUMP + Diphosphate (R02100, EC 3.6.1.23). Catalysed by dUTP diphosphatase: F9282_00085.
(4) dUMP => dTMP. dUMP + 5,10-Methylenetetrahydrofolate <=> Dihydrofolate + dTMP (R02101, EC 2.1.1.45). Catalysed by thymidylate synthase: F9282_15485.
(5) dTMP => dTDP. ATP + dTMP <=> ADP + dTDP (R02094, EC 2.7.4.9). Catalysed by dTMP kinase: F9282_07565.
(6) dTDP <=> dTTP. ATP + dTDP <=> ADP + dTTP (R02093, EC 2.7.4.6). Catalysed by nucleoside-diphosphate kinase: F9282_13010.

[Pyrimidine ribonucleotide biosynthesis, UMP => UDP/UTP,CDP/CTP (module M00052, complete in this genome)]
(1) UMP <=> UDP. ATP + UMP <=> ADP + UDP (R00158, EC 2.7.4.22). Catalysed by uridylate kinase: pyrH (F9282_15300).
(2) UDP <=> UTP. ATP + UDP <=> ADP + UTP (R00156, EC 2.7.4.6). Catalysed by nucleoside-diphosphate kinase: F9282_13010.
(3) UTP => CTP. ATP + UTP + Ammonia <=> ADP + Orthophosphate + CTP (R00571, EC 6.3.4.2). Catalysed by CTP synthase: pyrG (F9282_03835). Alternatively: ATP + UTP + L-Glutamine + H2O <=> ADP + Orthophosphate + CTP + L-Glutamate (R00573, EC 6.3.4.2). Catalysed by CTP synthase: pyrG.
(4) CTP <=> CDP. ATP + CDP <=> ADP + CTP (R00570, EC 2.7.4.6). Catalysed by nucleoside-diphosphate kinase: F9282_13010.

[Deoxyribonucleotide biosynthesis, ADP/GDP/CDP/UDP => dATP/dGTP/dCTP/dUTP (module M00053, complete in this genome)]
(1) ADP => dADP. dADP + Thioredoxin disulfide + H2O <=> Thioredoxin + ADP (R02017, EC 1.17.4.1). Catalysed by ribonucleoside-diphosphate reductase alpha chain: nrdE, nrdA; ribonucleoside-diphosphate reductase beta chain: nrdF, nrdB.
(2) dADP => dATP. ATP + dADP <=> ADP + dATP (R01137, EC 2.7.4.6). Catalysed by nucleoside-diphosphate kinase: F9282_13010.
(3) New starting compound: GDP => dGDP. dGDP + Thioredoxin disulfide + H2O <=> GDP + Thioredoxin (R02019, EC 1.17.4.1). Catalysed by ribonucleoside-diphosphate reductase alpha chain: nrdE, nrdA; ribonucleoside-diphosphate reductase beta chain: nrdF, nrdB.
(4) dGDP => dGTP. ATP + dGDP <=> ADP + dGTP (R01857, EC 2.7.4.6). Catalysed by nucleoside-diphosphate kinase: F9282_13010.
(5) New starting compound: CDP => dCDP. dCDP + Thioredoxin disulfide + H2O <=> Thioredoxin + CDP (R02024, EC 1.17.4.1). Catalysed by ribonucleoside-diphosphate reductase alpha chain: nrdE, nrdA; ribonucleoside-diphosphate reductase beta chain: nrdF, nrdB.
(6) dCDP <=> dCTP. ATP + dCDP <=> ADP + dCTP (R02326, EC 2.7.4.6). Catalysed by nucleoside-diphosphate kinase: F9282_13010.
(7) New starting compound: UDP => dUDP. Reaction R02018 (nrdE, nrdA, nrdF, nrdB), as in step 1 of module M00938.
(8) dUDP <=> dUTP. Reaction R02331 (F9282_13010), as in step 2 of module M00938.

[Further reactions]
  3-Oxopropanoate => 3-Hydroxypropanoate. 3-Hydroxypropanoate + NADP+ <=> 3-Oxopropanoate + NADPH + H+ (R09289, EC 1.1.1.-). Catalysed by 3-hydroxy acid dehydrogenase / malonic semialdehyde reductase: ydfG (F9282_09090).
  Uracil => UMP. UMP + Diphosphate <=> Uracil + 5-Phospho-alpha-D-ribose 1-diphosphate (R00966, EC 2.4.2.9). Catalysed by uracil phosphoribosyltransferase: F9282_11405.
  UMP => Uridine. UMP + H2O <=> Uridine + Orthophosphate (R00963, EC 3.1.3.5). Catalysed by 5'-nucleotidase: F9282_06520, F9282_03070; 5'/3'-nucleotidase: surE (F9282_15050); 5'-nucleotidase / UDP-sugar diphosphatase: F9282_14765.
  Uridine => UMP. ATP + Uridine <=> ADP + UMP (R00964, EC 2.7.1.48). Catalysed by uridine kinase: F9282_05460.
  UMP => Uracil. UMP + H2O <=> Uracil + D-Ribose 5-phosphate (R12955, EC 3.2.2.10). Catalysed by pyrimidine/purine-5'-nucleotide nucleosidase: F9282_15375.
  Uridine => UMP. UTP + Uridine <=> UDP + UMP (R00967). Catalysed by uridine kinase: F9282_05460.
  Uridine => UMP. GTP + Uridine <=> GDP + UMP (R00968, EC 2.7.1.48). Catalysed by uridine kinase: F9282_05460.
  Uridine => UMP. ITP + Uridine <=> IDP + UMP (R00970). Catalysed by uridine kinase: F9282_05460.
  Uridine <=> Uracil. Uridine + Orthophosphate <=> Uracil + alpha-D-Ribose 1-phosphate (R01876, EC 2.4.2.3). Catalysed by uridine phosphorylase: F9282_01850.
  Uridine => UMP. dGTP + Uridine <=> dGDP + UMP (R01880). Catalysed by uridine kinase: F9282_05460.
  Uridine => UMP. dTTP + Uridine <=> dTDP + UMP (R02097). Catalysed by uridine kinase: F9282_05460.
  Uridine => UMP. dCTP + Uridine <=> dCDP + UMP (R02327). Catalysed by uridine kinase: F9282_05460.
  Uridine => UMP. dUTP + Uridine <=> dUDP + UMP (R02332). Catalysed by uridine kinase: F9282_05460.
  dUMP => dUDP. ATP + dUMP <=> ADP + dUDP (R02098, EC 2.7.4.9). Catalysed by dTMP kinase: F9282_07565.
  dUMP => Deoxyuridine. dUMP + H2O <=> Deoxyuridine + Orthophosphate (R02102, EC 3.1.3.5, 3.1.3.89). Catalysed by 5'-nucleotidase: F9282_06520, F9282_03070; 5'/3'-nucleotidase: surE; 5'-nucleotidase: F9282_06585, F9282_07710; 5'-deoxynucleotidase: F9282_12505; 5'-nucleotidase / UDP-sugar diphosphatase: F9282_14765.
  Deoxyuridine => dUMP. ATP + Deoxyuridine <=> ADP + dUMP (R02099, EC 2.7.1.21). Catalysed by thymidine kinase: F9282_10660.
  Deoxyuridine <=> Uracil. Deoxyuridine + Orthophosphate <=> Uracil + 2-Deoxy-D-ribose 1-phosphate (R02484, EC 2.4.2.3, 2.4.2.4). Catalysed by uridine phosphorylase: F9282_01850; thymidine phosphorylase: deoA (F9282_16040).
  dTMP => Thymidine. dTMP + H2O <=> Thymidine + Orthophosphate (R01569, EC 3.1.3.5, 3.1.3.89). Catalysed by 5'-nucleotidase: F9282_06520, F9282_03070; 5'/3'-nucleotidase: surE; 5'-nucleotidase: F9282_06585, F9282_07710; 5'-deoxynucleotidase: F9282_12505; 5'-nucleotidase / UDP-sugar diphosphatase: F9282_14765.
  Thymidine => dTMP. ATP + Thymidine <=> ADP + dTMP (R01567, EC 2.7.1.21). Catalysed by thymidine kinase: F9282_10660.
  dTMP => Thymine. dTMP + H2O <=> Thymine + 2-Deoxy-D-ribose 1-phosphate (R12956, EC 3.2.2.10). Catalysed by pyrimidine/purine-5'-nucleotide nucleosidase: F9282_15375.
  Thymidine <=> Thymine + 2-Deoxy-D-ribose 1-phosphate. Thymidine + Orthophosphate <=> Thymine + 2-Deoxy-D-ribose 1-phosphate (R01570, EC 2.4.2.4). Catalysed by thymidine phosphorylase: deoA.
  dTTP => dTMP. dTTP + H2O <=> dTMP + Diphosphate (R11323, EC 3.6.1.9, 3.6.1.-). Catalysed by nucleoside triphosphate diphosphatase: mazG (F9282_03825); nucleoside triphosphate pyrophosphatase: F9282_02415.
  UTP => UMP. UTP + H2O <=> UMP + Diphosphate (R00662, EC 3.6.1.9, 3.6.1.-). Catalysed by nucleoside triphosphate diphosphatase: mazG; nucleoside triphosphate pyrophosphatase: F9282_02415.
  UTP => dUTP. UTP + Formate <=> dUTP + CO2 + H2O (R11635, EC 1.1.98.6). Catalysed by ribonucleoside-triphosphate reductase (formate): nrdD (F9282_01570).
  CTP => CMP. CTP + H2O <=> CMP + Diphosphate (R00515, EC 3.6.1.9, 3.6.1.-). Catalysed by nucleoside triphosphate diphosphatase: mazG; nucleoside triphosphate pyrophosphatase: F9282_02415.
  CMP => Cytosine. CMP + H2O <=> Cytosine + D-Ribose 5-phosphate (R00510, EC 3.2.2.10). Catalysed by pyrimidine/purine-5'-nucleotide nucleosidase: F9282_15375.
  Cytosine => Uracil. Cytosine + H2O <=> Uracil + Ammonia (R00974, EC 3.5.4.1). Catalysed by cytosine/creatinine deaminase: F9282_10500.
  Cytidine => CMP. ATP + Cytidine <=> ADP + CMP (R00513, EC 2.7.1.48). Catalysed by uridine kinase: F9282_05460.
  CMP => Cytidine. CMP + H2O <=> Cytidine + Orthophosphate (R00511, EC 3.1.3.5). Catalysed by 5'-nucleotidase: F9282_06520, F9282_03070; 5'/3'-nucleotidase: surE; 5'-nucleotidase / UDP-sugar diphosphatase: F9282_14765.
  Cytidine => CMP. UTP + Cytidine <=> UDP + CMP (R00516). Catalysed by uridine kinase: F9282_05460.
  CMP <=> CDP. ATP + CMP <=> ADP + CDP (R00512, EC 2.7.4.25). Catalysed by CMP/dCMP kinase: F9282_05805.
  dCMP => Deoxycytidine. dCMP + H2O <=> Deoxycytidine + Orthophosphate (R01664, EC 3.1.3.5, 3.1.3.89). Catalysed by 5'-nucleotidase: F9282_06520, F9282_03070; 5'/3'-nucleotidase: surE; 5'-nucleotidase: F9282_06585, F9282_07710; 5'-deoxynucleotidase: F9282_12505; 5'-nucleotidase / UDP-sugar diphosphatase: F9282_14765.
  dCMP <=> dCDP. ATP + dCMP <=> ADP + dCDP (R01665, EC 2.7.4.25). Catalysed by CMP/dCMP kinase: F9282_05805.
  2'-Deoxy-5-hydroxymethylcytidine-5'-diphosphate => 2'-Deoxy-5-hydroxymethylcytidine-5'-triphosphate. 2'-Deoxy-5-hydroxymethylcytidine-5'-diphosphate + ATP <=> 2'-Deoxy-5-hydroxymethylcytidine-5'-triphosphate + ADP (R00139, EC 2.7.4.6). Catalysed by nucleoside-diphosphate kinase: F9282_13010.
  Deoxycytidine => Deoxyuridine. Deoxycytidine + H2O <=> Deoxyuridine + Ammonia (R02485, EC 3.5.4.5). Catalysed by cytidine deaminase: cdd (F9282_05435).
  dCTP => dUTP. dCTP + H2O <=> dUTP + Ammonia (R02325, EC 3.5.4.13). Catalysed by dCTP deaminase: F9282_05465.
  Cytidine => CMP. GTP + Cytidine <=> GDP + CMP (R00517, EC 2.7.1.48). Catalysed by uridine kinase: F9282_05460.
  Cytidine => CMP. dATP + Cytidine <=> dADP + CMP (R01548). Catalysed by uridine kinase: F9282_05460.
  Cytidine => Uridine. Cytidine + H2O <=> Uridine + Ammonia (R01878, EC 3.5.4.5). Catalysed by cytidine deaminase: cdd.
  Cytidine => CMP. dGTP + Cytidine <=> dGDP + CMP (R02091). Catalysed by uridine kinase: F9282_05460.
  Cytidine => CMP. dCTP + Cytidine <=> dCDP + CMP (R02371). Catalysed by uridine kinase: F9282_05460.
  Cytidine => CMP. dUTP + Cytidine <=> dUDP + CMP (R02372). Catalysed by uridine kinase: F9282_05460.
  CTP => dCTP. CTP + Formate <=> dCTP + CO2 + H2O (R11636, EC 1.1.98.6). Catalysed by ribonucleoside-triphosphate reductase (formate): nrdD.
  5-Methylcytosine => Thymine. 5-Methylcytosine + H2O <=> Thymine + Ammonia (R01411, EC 3.5.4.1). Catalysed by cytosine/creatinine deaminase: F9282_10500.
  2',3'-Cyclic UMP => 3'-UMP. 2',3'-Cyclic UMP + H2O <=> 3'-UMP (R03538, EC 3.1.4.16). Catalysed by 2',3'-cyclic-nucleotide 2'-phosphodiesterase / 3'-nucleotidase: F9282_03060.
  3'-UMP => Uridine. 3'-UMP + H2O <=> Uridine + Orthophosphate (R01877, EC 3.1.3.6). Catalysed by 2',3'-cyclic-nucleotide 2'-phosphodiesterase / 3'-nucleotidase: F9282_03060; 5'/3'-nucleotidase: surE.
  2',3'-Cyclic CMP => 3'-CMP. 2',3'-Cyclic CMP + H2O <=> 3'-CMP (R03929, EC 3.1.4.16). Catalysed by 2',3'-cyclic-nucleotide 2'-phosphodiesterase / 3'-nucleotidase: F9282_03060.
  3'-CMP => Cytidine. 3'-CMP + H2O <=> Cytidine + Orthophosphate (R02370, EC 3.1.3.6). Catalysed by 2',3'-cyclic-nucleotide 2'-phosphodiesterase / 3'-nucleotidase: F9282_03060; 5'/3'-nucleotidase: surE.

[Modules complete in this genome]
  De novo pyrimidine biosynthesis, glutamine (+ PRPP) => UMP (M00051)
  Pyrimidine ribonucleotide biosynthesis, UMP => UDP/UTP,CDP/CTP (M00052)
  Deoxyribonucleotide biosynthesis, ADP/GDP/CDP/UDP => dATP/dGTP/dCTP/dUTP (M00053)
  Pyrimidine deoxyribonucleotide biosynthesis, UDP => dTTP (M00938)
